# Blautia argi KCTC 15426

Carbohydrate-active enzymes of this genome, by CAZy family (locus or protein name [GenBank protein]).
Taxonomy ID: 1912897
Lineage: cellular organisms; Bacteria; Bacillati; Bacillota; Clostridia; Lachnospirales; Lachnospiraceae; Blautia
Glycoside Hydrolases (GH) in 68 proteins; GlycosylTransferases (GT) in 46 proteins; Polysaccharide Lyases (PL) in 1 proteins; Carbohydrate Esterases (CE) in 5 proteins; Carbohydrate-Binding Modules (CBM) in 10 proteins

GH2
  DQQ01_13900 [AWY99040.1]
  DQQ01_00215 [AWY96847.1]
  DQQ01_14905 [AWY99193.1]
  DQQ01_01165 [AWY96992.1]
  DQQ01_13005 [AWY98908.1]
  DQQ01_01340 [AWY97014.1]
  DQQ01_03385 [AWY97345.1]
  DQQ01_07185 [AWY97954.1]
  DQQ01_12325 [AWY98801.1]
GH3
  DQQ01_11070 [AWY98601.1]
  DQQ01_10440 [AWY98496.1]
  DQQ01_14870 [AWY99187.1]
  DQQ01_04170 [AWY99383.1]
  DQQ01_15020 [AWY99215.1]
  DQQ01_03645 [AWY97390.1]
  DQQ01_09155 [AWY99446.1]
GH4
  DQQ01_01970 [AWY97119.1]
GH5
  DQQ01_09195 [AWY98291.1]
GH13
  DQQ01_15120 [AWY99232.1]
  DQQ01_00015 [AWY96820.1]
  DQQ01_03485 [AWY97361.1]
  DQQ01_06950 (GtfA) [AWY97923.1]
GH18
  DQQ01_03600 [AWY97382.1]
GH20
  DQQ01_01980 [AWY97120.1]
GH23
  DQQ01_12905 [AWY98893.1]
  DQQ01_07345 [AWY97984.1]
GH25
  DQQ01_04870 [AWY97591.1]
GH25+CBM50
  DQQ01_12500 (fragment) [AWY99508.1]
GH30
  DQQ01_14345 [AWY99102.1]
  DQQ01_13570 [AWY98993.1]
GH31
  DQQ01_14865 [AWY99186.1]
  DQQ01_15285 [AWY99254.1]
  DQQ01_15740 [AWY99331.1]
  DQQ01_12405 [AWY98811.1]
GH32
  DQQ01_00020 [AWY99338.1]
GH36
  DQQ01_15665 [AWY99321.1]
  DQQ01_15745 [AWY99332.1]
  DQQ01_06945 [AWY97922.1]
  DQQ01_14875 [AWY99188.1]
  DQQ01_01735 [AWY97085.1]
GH38
  DQQ01_03330 [AWY97338.1]
GH42
  DQQ01_02800 [AWY97258.1]
GH43
  DQQ01_15400 [AWY99276.1]
  DQQ01_14350 [AWY99103.1]
  DQQ01_00390 [AWY96880.1]
GH43+CBM91
  DQQ01_09185 [AWY98289.1]
GH51
  DQQ01_15390 [AWY99274.1]
  DQQ01_15420 [AWY99280.1]
  DQQ01_11425 [AWY98664.1]
GH53+CBM13
  DQQ01_13895 [AWY99039.1]
GH65
  DQQ01_14280 [AWY99093.1]
GH73
  DQQ01_04675 [AWY97555.1]
GH77
  DQQ01_15075 (MalQ) [AWY99223.1]
GH78
  DQQ01_15645 [AWY99317.1]
GH88
  DQQ01_15485 [AWY99292.1]
  DQQ01_03295 [AWY97334.1]
GH94
  DQQ01_14900 [AWY99192.1]
GH125
  DQQ01_03325 [AWY97337.1]
GH127
  DQQ01_11445 [AWY98667.1]
GH146
  DQQ01_11890 [AWY98728.1]
GH154
  DQQ01_15490 [AWY99293.1]
GH159
  DQQ01_00395 [AWY96881.1]
GH185
  DQQ01_01585 [AWY97056.1]
GH190
  DQQ01_08640 [AWY98201.1]
GT2
  DQQ01_13160 [AWY98932.1]
  DQQ01_04720 [AWY97564.1]
  DQQ01_01000 [AWY96965.1]
  DQQ01_04775 [AWY97574.1]
  DQQ01_00975 [AWY96960.1]
  DQQ01_04840 [AWY97587.1]
  DQQ01_13165 [AWY98933.1]
  DQQ01_04885 [AWY97594.1]
  DQQ01_10545 [AWY99470.1]
  DQQ01_10480 [AWY98504.1]
  DQQ01_04815 [AWY97582.1]
  DQQ01_00980 [AWY96961.1]
  DQQ01_01015 [AWY96968.1]
  DQQ01_11355 [AWY98651.1]
  DQQ01_04745 [AWY97569.1]
  DQQ01_00985 [AWY96962.1]
  DQQ01_00955 [AWY96956.1]
  DQQ01_04740 [AWY97568.1]
  DQQ01_13195 [AWY98936.1]
  DQQ01_13285 [AWY98952.1]
  DQQ01_01005 [AWY96966.1]
  DQQ01_13140 [AWY99516.1]
GT4
  DQQ01_04765 (fragment) [AWY97572.1]
  DQQ01_13290 [AWY98953.1]
  DQQ01_00950 [AWY96955.1]
  DQQ01_04770 (fragment) [AWY97573.1]
  DQQ01_04735 [AWY97567.1]
  DQQ01_00970 [AWY96959.1]
  DQQ01_08360 [AWY98156.1]
  DQQ01_10550 [AWY98517.1]
  DQQ01_08355 [AWY98155.1]
  DQQ01_04715 [AWY97563.1]
  DQQ01_04760 [AWY97571.1]
GT28
  DQQ01_02090 [AWY97137.1]
  DQQ01_04020 [AWY97452.1]
GT32
  DQQ01_00965 [AWY96958.1]
GT35
  DQQ01_15065 [AWY99221.1]
  DQQ01_15445 [AWY99285.1]
GT51
  DQQ01_03145 [AWY97319.1]
GT111
  DQQ01_10485 [AWY98505.1]
GT113
  DQQ01_04790 [AWY97577.1]
GT119
  DQQ01_05160 [AWY97639.1]
  DQQ01_09040 [AWY98268.1]
  DQQ01_10055 [AWY98433.1]
GT122
  DQQ01_00960 [AWY96957.1]
GT125
  DQQ01_04795 [AWY97578.1]
PL33
  DQQ01_15480 [AWY99291.1]
CE4
  DQQ01_03690 [AWY97398.1]
  DQQ01_04100 [AWY97467.1]
  DQQ01_02890 [AWY99368.1]
CE9
  DQQ01_12035 (NagA) [AWY98752.1]
  DQQ01_00075 (NagA) [AWY96831.1]
CBM34+GH13
  DQQ01_13595 [AWY98996.1]
CBM48+GH13
  DQQ01_15115 [AWY99231.1]
  DQQ01_05770 [AWY97736.1]
  DQQ01_06415 [AWY97839.1]
CBM50
  DQQ01_14195 [AWY99079.1]
  DQQ01_01965 [AWY97118.1]
  DQQ01_06580 [AWY97866.1]